Organism: Solibaculum mannosilyticum 12CBH8, genome GCF_015140235.1 (Clostridia); 3 of 18 orthologous groups of one pathway present.

- VirB4, Type IV secretion system ATPase VirB4 (COG3451): C12CBH8_RS01165 (WP_071698951.1, 1021 aa), C12CBH8_RS05445 (WP_215533792.1, 755 aa), C12CBH8_RS10235 (WP_002578788.1, 793 aa)
- VirD4, Type IV secretion/DNA transfer system ATPase VirD4/TraG/TraD (COG3505): C12CBH8_RS01190 (WP_242955401.1, 594 aa), C12CBH8_RS05540 (WP_215533726.1, 607 aa), C12CBH8_RS10255 (WP_026649524.1, 609 aa)
- TraF, Type IV secretion/DNA transfer system protease TraF (COG4959): C12CBH8_RS08940 (WP_171846249.1, 194 aa)
Not found in this genome: VirB1 (COG6031), VirB2 (COG3838), VirB3 (COG3702), VirB5 (COG6032), VirB6 (COG3704), VirB7 (COG6033), VirB8 (COG3736), VirB9 (COG3504), VirB10 (COG2948), VirB11 (COG0630), VirD2 (COG3843), VirJ (COG3946), TrbD (COG5268), TrbF (COG3701), TrbL (COG3846)

Pathway or system: Type IV secretion system.
